One subsystem of AGORA2 Clostridium asparagiforme DSM 15981, a genome-scale metabolic model of Clostridium asparagiforme DSM 15981, version 2.01: 4 reactions and 6 genes.

1. GTP diphosphokinase, EC 2.7.6.5
   ATP + GTP -> AMP + Guanosine 3-diphosphate 5-triphosphate + H+  (cytosol)
   Genes: 518636.5.peg.1673 or 518636.5.peg.2890 or 518636.5.peg.481 or 518636.5.peg.5237
   MetaNetX MNXR69192

2. 5-Nucleotidase (dTMP), EC 3.1.3.35, 3.1.3.5, 3.1.3.89
   H2O + NMN -> phosphate + N-Ribosylnicotinamide  (cytosol)
   Genes: 518636.5.peg.141
   MetaNetX MNXR15016

3. Riboflavin Kinase, EC 2.7.1.26
   ATP + Riboflavin -> ADP + FMN + H+  (cytosol)
   Genes: 518636.5.2613_17_19.peg
   KEGG R00549; MetaNetX MNXR103429

4. FMN Adenylyltransferase, EC 2.7.7.2
   ATP + FMN + H+ -> FAD + Diphosphate  (cytosol)
   Genes: 518636.5.2613_17_19.peg
   Rhea 17240; KEGG R00161; MetaNetX MNXR95501

Subsystem: Vitamin B2 metabolism